Nutrient uptake > nitrogen assimilation > nitrate uptake system > nitrate-CPK-NLP signalling network > nitrate response regulator kinase (CPK10/30)
Eucalyptus grandis, MapMan bin assignment (PLAZA 5.0)

Identifier: 25.1.2.4.1
Parent bin: Nutrient uptake > nitrogen assimilation > nitrate uptake system > nitrate-CPK-NLP signalling network

Genes assigned to this bin (1):
- LOC104426329 (calcium-dependent protein kinase 10)
